Pathway: Phosphonate and phosphinate metabolism - Mauremys reevesii (Reeves's turtle)
KEGG pathway mrv00440
Organism: Mauremys reevesii (Reeves's turtle) (Eukaryotes > Animals > Reptiles > Testudines)
Derived from the reference map by orthology, which does not show that the pathway is active here.
Class: Metabolism > Metabolism of other amino acids

Natural products containing carbon-phosphorous bonds, so-called C-P compounds, are derivatives of phosphonate and phosphinate with substitution of alkyl group for hydrogen of phosphorus-hydrogen bonds. C-P compounds have been found in many organisms, but only protists and bacteria, mostly Actinobacteria, have biosynthetic capacity. A common reaction in the biosynthetic pathway is C-P bond forming reaction from phosphoenolpyruvate (PEP) to phosphonopyruvate (PnPy) catalyzed by PEP phosphomutase. 2-Aminoethylphosphonate (AEP) is the most abundant C-P compound in the natural world. AEP derivatives include phosphonoprotein, phosphonoglycan, and phosphonolipid. Other known C-P compounds are bioactive substances used in medicine (antibiotics) and agriculture (herbicide) such as fosfomycin, FR-33289, rhizocticin, and bialaphos.

Reactions:
* 2-Aminoethylphosphonate => CMP-2-aminoethylphosphonate. CTP + 2-Aminoethylphosphonate <=> Diphosphate + CMP-2-aminoethylphosphonate (R04247, EC 2.7.7.14). Catalysed by ethanolamine-phosphate cytidylyltransferase: PCYT2 (120383045).
* CMP-2-aminoethylphosphonate => Diacylglyceryl-2-aminoethylphosphonate. CMP-2-aminoethylphosphonate + 1,2-Diacyl-sn-glycerol <=> CMP + Diacylglyceryl-2-aminoethylphosphonate (R04920, EC 2.7.8.1). Catalysed by ethanolaminephosphotransferase: SELENOI (120401316); choline/ethanolamine phosphotransferase: CEPT1 (120403809).
* N-Trimethyl-2-aminoethylphosphonate => CMP-N-trimethyl-2-aminoethylphosphonate. CTP + N-Trimethyl-2-aminoethylphosphonate <=> Diphosphate + CMP-N-trimethyl-2-aminoethylphosphonate (R02590, EC 2.7.7.15). Catalysed by choline-phosphate cytidylyltransferase: PCYT1A (120372019), PCYT1B (120372580).
* CMP-N-trimethyl-2-aminoethylphosphonate => Diacylglyceryl-N-trimethyl-2-aminoethylphosphonate. CMP-N-trimethyl-2-aminoethylphosphonate + 1,2-Diacyl-sn-glycerol <=> CMP + Diacylglyceryl-N-trimethyl-2-aminoethylphosphonate (R04922, EC 2.7.8.2). Catalysed by diacylglycerol cholinephosphotransferase: CHPT1 (120369887); choline/ethanolamine phosphotransferase: CEPT1.
